CTP biosynthesis via de novo pathway in Talaromyces atroroseus

Class: Pyrimidine metabolism. Proteins placed by automatic annotation (unreviewed entries).

Sub-pathway: CTP from UDP
Step 2 of 2: CTP synthase (glutamine hydrolyzing) (EC 6.3.4.2). Genes: UA08_03540 (A0A225B1R7)
  UTP + L-glutamine + ATP + H2O = CTP + L-glutamate + ADP + phosphate + 2 H(+) [RHEA:26426]
